Clusters of the STRING functional association network
Organism: Malus domestica

Pirin, and Malonyltransferase activity: DVH24_028269, DVH24_003253, DVH24_032246, DVH24_004048, DVH24_006433
Mixed, incl. Alpha/gamma-adaptin-binding protein p34, and Proton-coupled neutral amino acid transporters: DVH24_029619, DVH24_030067, DVH24_029608, DVH24_005202, DVH24_028511, DVH24_033412, DVH24_030459, DVH24_010309, DVH24_021649, DVH24_018339, DVH24_018338, DVH24_018353, DVH24_026294, DVH24_018357, DVH24_025083
Mixed, incl. Proton-coupled neutral amino acid transporters, and Peptide chain release factor 1: DVH24_029619, DVH24_030067, DVH24_005202, DVH24_028511, DVH24_033412, DVH24_030459, DVH24_010309, DVH24_021649, DVH24_026294, DVH24_025083
Mixed, incl. Proton-coupled neutral amino acid transporters, and SPARK domain: DVH24_029619, DVH24_030067, DVH24_021649, DVH24_026294, DVH24_025083
Mixed, incl. Proton-coupled neutral amino acid transporters, and Peptide chain release factor 1: DVH24_005202, DVH24_028511, DVH24_033412, DVH24_030459, DVH24_010309
Mixed, incl. BCP1 family, and Protein Hgh1: DVH24_007165, DVH24_013335, DVH24_007171, DVH24_007563, DVH24_029481, DVH24_040329, DVH24_036738, DVH24_015928, DVH24_018102, DVH24_018159, DVH24_018103, DVH24_006392
Mixed, incl. Aquaporin-like, and Protein of unknown function DUF620: DVH24_037113, DVH24_037257, DVH24_007701, DVH24_012520, DVH24_025602, DVH24_042673, DVH24_029833, DVH24_018980, DVH24_019918, DVH24_019080, DVH24_039901, DVH24_042730, DVH24_041473, DVH24_040592, DVH24_040348, DVH24_004788, DVH24_004789, DVH24_036725, DVH24_005863, DVH24_005912, DVH24_017387, DVH24_034330, DVH24_021960, DVH24_034557, DVH24_022034, DVH24_034333, DVH24_031907, DVH24_034481, DVH24_031752, DVH24_006831, DVH24_032341, DVH24_032549, DVH24_006869, DVH24_032548, DVH24_020640, DVH24_042532, DVH24_042530, DVH24_016107, DVH24_042835, DVH24_013888, DVH24_009222, DVH24_024737, DVH24_025046, DVH24_009993, DVH24_035913, DVH24_007871, DVH24_010943, DVH24_035799, DVH24_021639, DVH24_011377, DVH24_001146, DVH24_001517, DVH24_026506, DVH24_025854, DVH24_017816, DVH24_005434, DVH24_023143, DVH24_022560, DVH24_022938
Aquaporin-like, and MORN repeat: DVH24_037113, DVH24_025602, DVH24_029833, DVH24_018980, DVH24_042730, DVH24_041473, DVH24_040348, DVH24_004788, DVH24_004789, DVH24_036725, DVH24_005912, DVH24_017387, DVH24_021960, DVH24_034557, DVH24_031907, DVH24_034481, DVH24_032341, DVH24_032549, DVH24_006869, DVH24_032548, DVH24_042532, DVH24_042530, DVH24_013888, DVH24_009222, DVH24_025046, DVH24_009993, DVH24_035913, DVH24_010943, DVH24_035799, DVH24_011377, DVH24_001146, DVH24_001517, DVH24_026506, DVH24_025854, DVH24_023143
Mixed, incl. MORN repeat, and AP-5 complex subunit mu-1: DVH24_025602, DVH24_042730, DVH24_041473, DVH24_004788, DVH24_004789, DVH24_036725, DVH24_017387, DVH24_034481, DVH24_006869, DVH24_042532, DVH24_042530, DVH24_013888, DVH24_025046, DVH24_035799, DVH24_001146, DVH24_001517, DVH24_025854
Mixed, incl. BCP1 family, and Protein Hgh1: DVH24_007165, DVH24_040329, DVH24_036738, DVH24_015928, DVH24_018102, DVH24_018159
AP-5 complex subunit mu-1, and MORN repeat: DVH24_025602, DVH24_042730, DVH24_041473, DVH24_004788, DVH24_004789, DVH24_036725, DVH24_006869, DVH24_025046, DVH24_035799, DVH24_001146, DVH24_025854
AP-5 complex subunit mu-1, and Exportin-1/5: DVH24_004788, DVH24_004789, DVH24_036725, DVH24_006869, DVH24_025046, DVH24_001146
Aquaporin-like: DVH24_037113, DVH24_029833, DVH24_018980, DVH24_040348, DVH24_005912, DVH24_034557, DVH24_031907, DVH24_032341, DVH24_032549, DVH24_032548, DVH24_009222, DVH24_035913, DVH24_010943, DVH24_026506, DVH24_023143
Mixed, incl. Aquaporin SIP1-1/2-like, and Urea transport: DVH24_018980, DVH24_031907, DVH24_032341, DVH24_032548, DVH24_035913, DVH24_023143
Aquaporin SIP2-1-like, and Aquaporin transporter: DVH24_037113, DVH24_029833, DVH24_040348, DVH24_005912, DVH24_034557, DVH24_009222
Mixed, incl. Cytochrome b5, heme-binding site, and Protein of unknown function DUF620: DVH24_037257, DVH24_007701, DVH24_012520, DVH24_042673, DVH24_019918, DVH24_019080, DVH24_040592, DVH24_005863, DVH24_034330, DVH24_022034, DVH24_034333, DVH24_031752, DVH24_006831, DVH24_020640, DVH24_016107, DVH24_042835, DVH24_024737, DVH24_007871, DVH24_021639, DVH24_017816, DVH24_005434, DVH24_022560, DVH24_022938
Mixed, incl. Oxidoreductase activity, acting on other nitrogenous compounds as donors, and Nitrate transporter: DVH24_037257, DVH24_007701, DVH24_012520, DVH24_042673, DVH24_019918, DVH24_005863, DVH24_034330, DVH24_022034, DVH24_034333, DVH24_031752, DVH24_006831, DVH24_016107, DVH24_042835, DVH24_007871, DVH24_021639
Nitrate reductase (NADH) activity, and Nitrate transporter: DVH24_037257, DVH24_042673, DVH24_019918, DVH24_005863, DVH24_022034, DVH24_031752, DVH24_006831, DVH24_016107, DVH24_042835, DVH24_021639
Nitrate reductase NADH dependent, and Nitrate transporter: DVH24_037257, DVH24_042673, DVH24_005863, DVH24_042835, DVH24_021639
NADH:cytochrome b5 reductase-like, and Cytochrome b5, heme-binding site: DVH24_019080, DVH24_040592, DVH24_024737, DVH24_017816, DVH24_005434
Mixed, incl. BCP1 family, and Protein Hgh1: DVH24_013335, DVH24_007171, DVH24_007563, DVH24_029481, DVH24_018103, DVH24_006392
Mixed, incl. Cytochrome b5, heme-binding site, and Regulation of autophagosome assembly: DVH24_007276, SUT1, DVH24_034218, DVH24_005149, DVH24_040141, DVH24_033532, DVH24_011948, DVH24_009597, DVH24_010401, DVH24_038070, DVH24_026503, CYB5
Mixed, incl. Alkane biosynthetic process, and NADPH-cytochrome P450 reductase: SUT1, DVH24_034218, DVH24_040141, DVH24_033532, DVH24_011948, DVH24_010401
NADP-dependent oxidoreductase domain superfamily, and GMC oxidoreductase: DVH24_027902, DVH24_007020, DVH24_018553, DVH24_007191, DVH24_018715, DVH24_033694, DVH24_016616, DVH24_002008, DVH24_023455, DVH24_040695, DVH24_001713, DVH24_001860, DVH24_002313, DVH24_040906, DVH24_034158, DVH24_040694, DVH24_004379, DVH24_004377, DVH24_005673, DVH24_036766, DVH24_036765, DVH24_036763, DVH24_002429, DVH24_036764, DVH24_002483, DVH24_002485, DVH24_017340, DVH24_031775, DVH24_034471, DVH24_032726, DVH24_031779, DVH24_033172, DVH24_013561, DVH24_033148, DVH24_024572, DVH24_009181, DVH24_000884, DVH24_001284, DVH24_000882, DVH24_001235, DVH24_015328, DVH24_021353, DVH24_015330, DVH24_006983, DVH24_002752, DVH24_038993, DVH24_039043, DVH24_002753, DVH24_006328, DVH24_006323, DVH24_039078, DVH24_006321, DVH24_017554, DVH24_022895
NADP-dependent oxidoreductase domain superfamily: DVH24_027902, DVH24_018553, DVH24_018715, DVH24_033694, DVH24_016616, DVH24_002008, DVH24_023455, DVH24_040695, DVH24_001713, DVH24_001860, DVH24_002313, DVH24_040906, DVH24_040694, DVH24_004379, DVH24_004377, DVH24_036766, DVH24_036765, DVH24_036763, DVH24_002429, DVH24_036764, DVH24_002483, DVH24_002485, DVH24_017340, DVH24_034471, DVH24_031779, DVH24_013561, DVH24_033148, DVH24_024572, DVH24_009181, DVH24_000884, DVH24_001235, DVH24_015328, DVH24_021353, DVH24_015330, DVH24_002752, DVH24_039043, DVH24_002753, DVH24_006328, DVH24_006323, DVH24_006321, DVH24_017554, DVH24_022895
NADP-dependent oxidoreductase domain superfamily: DVH24_027902, DVH24_018553, DVH24_018715, DVH24_033694, DVH24_016616, DVH24_002008, DVH24_023455, DVH24_001713, DVH24_001860, DVH24_040906, DVH24_004379, DVH24_004377, DVH24_036763, DVH24_002429, DVH24_036764, DVH24_002483, DVH24_002485, DVH24_034471, DVH24_031779, DVH24_013561, DVH24_033148, DVH24_024572, DVH24_000884, DVH24_001235, DVH24_021353, DVH24_015330, DVH24_002752, DVH24_039043, DVH24_002753, DVH24_006328, DVH24_006323, DVH24_006321, DVH24_017554, DVH24_022895
NADP-dependent oxidoreductase domain superfamily: DVH24_027902, DVH24_018553, DVH24_018715, DVH24_033694, DVH24_002008, DVH24_023455, DVH24_001713, DVH24_001860, DVH24_040906, DVH24_004379, DVH24_004377, DVH24_036763, DVH24_002429, DVH24_036764, DVH24_002483, DVH24_002485, DVH24_034471, DVH24_013561, DVH24_024572, DVH24_000884, DVH24_001235, DVH24_002752, DVH24_039043, DVH24_002753, DVH24_006328, DVH24_006323, DVH24_006321, DVH24_017554
Aldo-keto reductase (NADP) activity: DVH24_027902, DVH24_001713, DVH24_004377, DVH24_036763, DVH24_002429, DVH24_036764, DVH24_002485, DVH24_013561, DVH24_000884, DVH24_001235, DVH24_006328, DVH24_006321
aldose-6-phosphate reductase (NADPH) activity, and Aldo/keto reductase, conserved site: DVH24_001713, DVH24_004377, DVH24_002429, DVH24_002485, DVH24_013561, DVH24_006321
Siderophore metabolic process, and Potassium channel, voltage-dependent, beta subunit, KCNAB-related: DVH24_018553, DVH24_018715, DVH24_033694, DVH24_002008, DVH24_023455, DVH24_002483, DVH24_039043, DVH24_006323
GMC oxidoreductase, and Aldo-keto reductase (NADP) activity: DVH24_002313, DVH24_040694, DVH24_036765, DVH24_017340, DVH24_015328
Ferredoxin [2Fe-2S], plant, and GMC oxidoreductase: DVH24_007020, DVH24_007191, DVH24_034158, DVH24_005673, DVH24_031775, DVH24_032726, DVH24_033172, DVH24_001284, DVH24_000882, DVH24_039078
Ferredoxin [2Fe-2S], plant, and Aldo-keto reductase (NADP) activity: DVH24_005673, DVH24_031775, DVH24_033172, DVH24_000882, DVH24_039078
Mixed, incl. V-type proton ATPase subunit S1/VOA1, transmembrane domain, and Ceramidase activity: DVH24_012354, DVH24_006167, DVH24_009234, DVH24_020850, DVH24_007944, DVH24_026675, DVH24_037982
Regulation of secondary metabolite biosynthetic process, and Aldo-keto reductase: DVH24_015735, DVH24_032629, DVH24_035600, DVH24_011548, DVH24_026532
Mixed, incl. Transmembrane ascorbate ferrireductase activity, and DOMON domain: DVH24_028301, DVH24_028379, DVH24_037434, DVH24_007635, DVH24_040275, DVH24_040506, DVH24_003324, DVH24_032779, DVH24_034739, DVH24_014162, DVH24_010236, DVH24_004111, DVH24_003186, DVH24_038718
Transmembrane ascorbate ferrireductase activity, and Copper-dependent monooxygenases, DOMON domain: DVH24_007635, DVH24_040275, DVH24_040506, DVH24_034739, DVH24_014162, DVH24_010236
Mixed, incl. Medium-chain dehydrogenase/reductase, and Flavoprotein WrbA-like: DVH24_028171, DVH24_037203, DVH24_028172, DVH24_015691, DVH24_015544, DVH24_012183, DVH24_028929, DVH24_028927, DVH24_016581, DVH24_029167, DVH24_016582, DVH24_012421, DVH24_016567, DVH24_029165, DVH24_028926, DVH24_028928, DVH24_029166, DVH24_029168, DVH24_030048, DVH24_019145, DVH24_023458, DVH24_040291, DVH24_034967, DVH24_003503, DVH24_026924, DVH24_017085, DVH24_017155, DVH24_034759, DVH24_032336, DVH24_042293, DVH24_032335, DVH24_031953, DVH24_032337, DVH24_020774, DVH24_003008, DVH24_004289, DVH24_017570, DVH24_017568, DVH24_017569, DVH24_014535, DVH24_026307, DVH24_026437, DVH24_026310, DVH24_013087, DVH24_022736
Mixed, incl. Medium-chain dehydrogenase/reductase, and Flavoprotein WrbA-like: DVH24_028171, DVH24_037203, DVH24_028172, DVH24_015691, DVH24_015544, DVH24_012183, DVH24_028929, DVH24_028927, DVH24_016581, DVH24_029167, DVH24_012421, DVH24_016567, DVH24_029165, DVH24_028928, DVH24_029166, DVH24_029168, DVH24_030048, DVH24_019145, DVH24_040291, DVH24_034967, DVH24_003503, DVH24_026924, DVH24_017085, DVH24_017155, DVH24_034759, DVH24_032336, DVH24_042293, DVH24_032335, DVH24_032337, DVH24_020774, DVH24_003008, DVH24_004289, DVH24_017568, DVH24_017569, DVH24_014535, DVH24_026307, DVH24_026437, DVH24_026310, DVH24_022736
Medium-chain dehydrogenase/reductase, and Flavoprotein WrbA-like: DVH24_028171, DVH24_037203, DVH24_015691, DVH24_015544, DVH24_012183, DVH24_028929, DVH24_028927, DVH24_016581, DVH24_029167, DVH24_016567, DVH24_029165, DVH24_028928, DVH24_029166, DVH24_029168, DVH24_030048, DVH24_040291, DVH24_003503, DVH24_026924, DVH24_017085, DVH24_017155, DVH24_034759, DVH24_032336, DVH24_042293, DVH24_032335, DVH24_032337, DVH24_003008, DVH24_004289, DVH24_017568, DVH24_017569, DVH24_014535, DVH24_026307, DVH24_026437, DVH24_026310
